RNA processing > pre-RNA splicing > spliceosome-associated non-snRNP MOS4-associated complex (MAC)
Zea mays, MapMan bin assignment (MapMan store resource 537)

Identifier: 16.1.3
Parent bin: RNA processing > pre-RNA splicing
Child terms with annotated genes: RNA processing > pre-RNA splicing > spliceosome-associated non-snRNP MOS4-associated complex (MAC) > core components (7); RNA processing > pre-RNA splicing > spliceosome-associated non-snRNP MOS4-associated complex (MAC) > associated components (29); RNA processing > pre-RNA splicing > spliceosome-associated non-snRNP MOS4-associated complex (MAC) > recruitment to spliceosome (3)

RNA processing > pre-RNA splicing > spliceosome-associated non-snRNP MOS4-associated complex (MAC) > core components (7):
- LOC100191855 (uncharacterized LOC100191855)
- LOC100284614 (BCAS2 protein)
- Zm00001d017109
- LOC100284255 (pre-mRNA-splicing factor 19)
- LOC100282926 (uncharacterized LOC100282926)
- LOC541962 (myb2)
- LOC103635955 (pre-mRNA-processing factor 19)

RNA processing > pre-RNA splicing > spliceosome-associated non-snRNP MOS4-associated complex (MAC) > associated components (29):
LOC100280266, LOC103636014, Zm00001d009547, LOC100285823, LOC100501729, Zm00001d042413, LOC100384244, LOC109939167, Zm00001d026006, LOC103643760, LOC100191203, LOC100282530, LOC103635888, Zm00001d020905, LOC100275696, LOC100192769, LOC100286002, LOC100282560, Zm00001d043917, LOC103636462, LOC100272811, LOC100282711, LOC103645471, LOC103625989, LOC100217127,
LOC103627768, Zm00001d020904, LOC100285059, Zm00001d019476

RNA processing > pre-RNA splicing > spliceosome-associated non-snRNP MOS4-associated complex (MAC) > recruitment to spliceosome (3):
Zm00001d054001, Zm00001d015229, LOC100273548
